Pentose and glucuronate interconversions in Halobacillus massiliensis Marseille P3554
Subsystem of EMBL GEMs Halobacillus massiliensis Marseille P3554, a genome-scale metabolic model of Halobacillus massiliensis Marseille P3554. It holds 3 reactions and 2 genes.
The model file names no subsystems; reactions are grouped by the subsystem or pathway that their identifiers have in BiGG, VMH, KEGG or MetaCyc, so a group may be only a fragment of its pathway.

1. Ribitol transport in via proton symporter
   H+ [extracellular space] + Ribitol [extracellular space] => H+ [cytosol] + Ribitol [cytosol]

2. Ribitol dehydrogenase, EC 1.1.1.56
   Nicotinamide adenine dinucleotide + Ribitol <=> H+ + Nicotinamide adenine dinucleotide - reduced + D-Ribulose  (cytosol)
   Genes: WP_082235915.1

3. RBK Dr, EC 2.7.1.16, 2.7.1.47
   ATP + D-Ribulose => ADP + H+ + D-Ribulose 5-phosphate  (cytosol)
   Genes: WP_082232997.1

Genes: WP_082232997.1, WP_082235915.1